Benzoate degradation - Rhodomicrobium vannielii
KEGG pathway rva00362
Organism: Rhodomicrobium vannielii (Prokaryotes > Bacteria > Alphaproteobacteria > Rhodomicrobium)
Derived from the reference map by orthology, which does not show that the pathway is active here.
Class: Metabolism > Xenobiotics biodegradation and metabolism

[Reactions]
- Benzoyl-CoA => Cyclohexa-1,5-diene-1-carbonyl-CoA. Benzoyl-CoA + Reduced ferredoxin + 2 ATP + 2 H2O <=> Cyclohexa-1,5-diene-1-carbonyl-CoA + Oxidized ferredoxin + 2 Orthophosphate + 2 ADP (R02451, EC 1.3.7.8). Catalysed by benzoyl-CoA reductase subunit C: Rvan_0037.
- Cyclohexane-1-carboxylate => trans-4-Hydroxycyclohexanecarboxylate. Cyclohexane-1-carboxylate + 2 Reduced ferredoxin + Oxygen + 2 H+ <=> trans-4-Hydroxycyclohexanecarboxylate + 2 Oxidized ferredoxin + H2O (R13327, EC 1.14.15.40). Catalysed by ferredoxin, 2Fe-2S: Rvan_0446.
- 2-Hydroxymuconate <=> gamma-Oxalocrotonate (R03966, EC 5.3.2.6). Catalysed by 4-oxalocrotonate tautomerase: Rvan_0860.
- 2-Carboxy-2,5-dihydro-5-oxofuran-2-acetate <=> 2-Oxo-2,3-dihydrofuran-5-acetate. 2-Carboxy-2,5-dihydro-5-oxofuran-2-acetate <=> 2-Oxo-2,3-dihydrofuran-5-acetate + CO2 (R03470, EC 4.1.1.44). Catalysed by 4-carboxymuconolactone decarboxylase: Rvan_1062.

[Modules complete in this genome]
- Benzoyl-CoA degradation, benzoyl-CoA => 3-hydroxypimeloyl-CoA (M00541)
